Organism: Oryza sativa ssp. indica
Source: MapMan bin assignment (PLAZA 5.0)

Genes assigned to this bin (1):
- OsR498G0409438300.01

MapMan bin: RNA processing > pre-mRNA splicing > U12-type-intron-specific minor spliceosome > U11/U12 small nuclear ribonucleoprotein particle (snRNP) > protein factor (U11/U12-25K)
Identifier: 16.2.4.2.2
Parent bin: RNA processing > pre-mRNA splicing > U12-type-intron-specific minor spliceosome > U11/U12 small nuclear ribonucleoprotein particle (snRNP)
